Gravitropism under normal or artificial gravity environments

Organism: Capsicum annuum
Source: Plant Reactome R-CAN-9826798; GO: gravitropism (GO:0009630)

Inferred computationally, by protein orthology, from the curated rice pathway; names of forms and residue numbers follow that pathway's proteins.

Part of: Responses to stimuli: abiotic stimuli and stresses
Child pathways:
- Regulation of seed germination and coleoptile growth under submergence and normal gravity environment
- Root gravitropism
- Shoot gravitropism: development, growth, and architecture of shoot in response to gravity

Genes (sub-pathways included) (144): HSFA6B, LOC107838975, LOC107839290, LOC107839699, LOC107839759, LOC107839853, LOC107840468, LOC107840959, LOC107841023, LOC107842480, LOC107843130, LOC107843143, LOC107843621, LOC107843769, LOC107844003, LOC107844820, LOC107844990, LOC107847894, LOC107848469, LOC107850428, LOC107851235, LOC107851323, LOC107851551, LOC107852124, LOC107852858, LOC107852866, LOC107853748, LOC107854028, LOC107854188, LOC107854763, LOC107855376, LOC107855766, LOC107856973, LOC107856986, LOC107857224, LOC107857414, LOC107858500, LOC107859319, LOC107859930, LOC107860527, LOC107860554, LOC107861905, LOC107861978, LOC107862308, LOC107863063, LOC107863182, LOC107863475, LOC107863671, LOC107863687, LOC107865476, LOC107866797, LOC107867233, LOC107867403, LOC107869444, LOC107869789, LOC107870081, LOC107870654, LOC107873096, LOC107873280, LOC107873354, LOC107873402, LOC107875119, LOC107875555, LOC107876015, LOC107876454, LOC107878431, LOC107878514, LOC107878576, LOC107879695, LOC124886434, LOC124894422, T459_00187, T459_00382, T459_00602, T459_00668, T459_02252, T459_02403, T459_02636, T459_02637, T459_03273, T459_03303, T459_03447, T459_03648, T459_03660, T459_03932, T459_04011, T459_04243, T459_04359, T459_05269, T459_05827, T459_06108, T459_06336, T459_06352, T459_07005, T459_07534, T459_07965, T459_08278, T459_08875, T459_09238, T459_09274, T459_09276, T459_09622, T459_11670, T459_12897, T459_13214, T459_13330, T459_13521, T459_13668, T459_14565, T459_14806, T459_15098, T459_15121, T459_15638, T459_16392, T459_16412, T459_16694, T459_16957, T459_17066, T459_18684, T459_19323, T459_19420, T459_20802, T459_20833, T459_22116, T459_22483, T459_23271, T459_23458, T459_23865, T459_24338, T459_24461, T459_26589, T459_26630, T459_26724, T459_26901, T459_27704, T459_28264, T459_28349, T459_28387, T459_29386, T459_29721, T459_30612, T459_31900, T459_34097, T459_34137
Oryza sativa Japonica Group genes: CPK13, CPK5, RBOHE, RBOHF